Organism: Pisum sativum
Source: MapMan bin assignment (PLAZA 5.0)

Genes assigned to this bin (2):
- Psat2g170280
- Psat4g083600

MapMan bin: RNA processing > organelle machinery > pre-mRNA splicing > plastidial RNA splicing > group-II intron splicing > ribonuclease (RNC1)
Identifier: 16.11.4.1.1.2
Parent bin: RNA processing > organelle machinery > pre-mRNA splicing > plastidial RNA splicing > group-II intron splicing
